Tricarboxylic acid cycle in Leishmania major

Class: Carbohydrate metabolism. Proteins placed by automatic annotation (unreviewed entries).

Sub-pathway: succinate from succinyl-CoA (ligase route)
Step 1 of 1: succinate--CoA ligase (ADP-forming) (EC 6.2.1.5). Genes: LMJF_36_2950 (Q4Q1C4), LMJF_25_2130 (Q4Q9M4)
  succinate + ATP + CoA = succinyl-CoA + ADP + phosphate [RHEA:17661]

Sub-pathway: fumarate from succinate (eukaryal route)
Step 1 of 1: succinate dehydrogenase (EC 1.3.5.1). Genes: LMJF_24_1630 (Q4QAG8)
  a quinone + succinate = fumarate + a quinol [RHEA:40523]
